Organism: Homo sapiens
Category: Metabolite Pathway / Metabolic

Description
3-oxohexadecanoylcarnitine is an acylcarnitine. The general role of acylcarnitines is to transport acyl-groups, organic acids and fatty acids, from the cytoplasm into the mitochondria so that they can be broken down to produce energy. As part of this process, 3-oxohexadecanoic acid is first transported into the cell via the long-chain fatty acid transport protein 1 (FATP1). Once inside the cell it undergoes a reaction to form an acyl-CoA derivative called 3-oxohexadecanoyl-CoA. This reaction is facilitated by the long-chain fatty-acid CoA ligase 1 protein, which adds a CoA moiety to appropriate acyl groups. Many acyl-CoA groups will then further react with other zwitterionic compounds such as carnitine (to form acylcarnitines) and amino acids (to form acyl amides). The carnitine needed to form acylcarnitines inside the cell is transported into the cell by the organic cation/carnitine transporter 2. In forming an acylcarnitine derivative, 3-oxohexadecanoyl-CoA reacts with L-carnitine to form 3-oxohexadecanoylcarnitine. This reaction is catalyzed by carnitine O-palmitoyltransferase. This enzyme resides in the mitochondrial outer membrane. While this reaction takes place, the 3-oxohexadecanoylcarnitine is moved into the mitochondrial intermembrane space. Following the reaction, the newly synthesized acylcarnitine is transported into the mitochondrial matrix by a mitochondrial carnitine/acylcarnitine carrier protein found in the mitochondrial inner membrane. Once in the matrix, 3-oxohexadecanoylcarnitine can react with the carnitine O-palmitoyltransferase 2 enzyme found in the mitochondrial inner membrane to once again form 3-oxohexadecanoyl-CoA and L-carnitine. 3-oxohexadecanoyl-CoA then enters into the mitochondrial beta-oxidation pathway to form aceytl-CoA. Acetyl-CoA can go on to enter the TCA cycle, or it can react with L-carnitine to form L-acetylcarnitine in a reaction catalyzed by Carnitine O-acetyltransferase. This reaction can occur in both directions, and L-acetylcarnitine and CoA can react to form acetyl-CoA and L-carnitine in certain circumstances. Finally, acetyl-CoA in the cytosol can be catalyzed by acetyl-CoA carboxylase 1 to form malonyl-CoA, which inhibits the action of carnitine O-palmitoyltransferase 1, thereby preventing 3-oxohexadecanoylcarnitine from forming and thereby preventing it from being transported into the mitochondria.

Reactions among these elements
1. Malonyl-CoA => Acetyl-CoA + Carbon dioxide; catalysed by Malonyl-CoA decarboxylase, mitochondrial (MLYCD)
2. Acetyl-CoA + L-Carnitine <=> L-Acetylcarnitine + Coenzyme A; catalysed by Carnitine O-acetyltransferase (CRAT)
3. L-Acetylcarnitine + L-Carnitine => Acetyl-CoA + Coenzyme A; catalysed by Carnitine O-acetyltransferase (CRAT)
4. Acetyl-CoA => Malonyl-CoA; catalysed by Acetyl-CoA carboxylase 1 (ACACA)

Proteins
Carnitine O-palmitoyltransferase 1, liver isoform (CPT1A, P50416); Long-chain fatty acid transport protein 1 (SLC27A1, Q6PCB7); Mitochondrial carnitine/acylcarnitine carrier protein (SLC25A20, O43772); Long-chain-fatty-acid--CoA ligase 1 (ACSL1, P33121); Acetyl-CoA carboxylase 1 (ACACA, Q13085); Malonyl-CoA decarboxylase, mitochondrial (MLYCD, O95822); Carnitine O-palmitoyltransferase 2, mitochondrial (CPT2, P23786); Carnitine O-acetyltransferase (CRAT, P43155); Transporter

Genes in the diagram
SLC22A5

Compounds and other labels in the diagram
3-Oxohexadecanoic acid; 3-Oxohexadecanoyl-CoA; Acetyl-CoA; Adenosine monophosphate; Adenosine triphosphate; Biotin; Carbon dioxide; Coenzyme A; Fatty Acids; L-Acetylcarnitine; L-Carnitine; Magnesium; Malonyl-CoA; Manganese; Pyrophosphate

References
PMID 1607358, PMID 8584017, PMID 14702039, PMID 12189492, PMID 7892212

Pathway: Acylcarnitine 3-oxohexadecanoylcarnitine (SMP0124303, PW125759)